Threonine biosynthesis in Pimelobacter simplex VKM Ac-2033D

Genome GCF_000785495.1 (Actinomycetota); 3 of 3 orthologous groups present.

- ThrB, Homoserine kinase (COG0083; EC 2.7.1.39): KR76_RS10415 (WP_038678098.1, 303 aa)
- SrkA, Homoserine kinase (COG2334; EC 2.7.1.39): KR76_RS22720 (WP_038681568.1, 331 aa), KR76_RS29880 (WP_158510247.1, 535 aa)
- ThrC, Threonine synthase (COG0498; EC 4.2.3.1): KR76_RS10410 (WP_038678096.1, 355 aa), KR76_RS21520 (WP_038681214.1, 426 aa)
